Pyruvate metabolism in Colwellia mytili KCTC 52417
Subsystem of EMBL GEMs Colwellia mytili KCTC 52417, a genome-scale metabolic model of Colwellia mytili KCTC 52417. It holds 8 reactions and 8 genes.
The model file names no subsystems; reactions are grouped by the subsystem or pathway that their identifiers have in BiGG, VMH, KEGG or MetaCyc, so a group may be only a fragment of its pathway.

1. Acetate kinase, EC 2.7.2.15
   Acetate + ATP <-> Acetyl phosphate + ADP  (cytosol)
   Genes: WP_085297099.1

2. Phosphotransacetylase, EC 2.3.1.8
   Acetyl-CoA + Phosphate <-> Acetyl phosphate + CoA  (cytosol)
   Genes: WP_085297098.1

3. Acetyl-CoA synthetase, EC 6.2.1.1
   Acetate + ATP + CoA -> Acetyl-CoA + AMP + Diphosphate  (cytosol)
   Genes: WP_085298212.1

4. Lactate racemase, EC 5.1.2.1
   L-Lactate <-> D-Lactate  (cytosol)

5. Sodium transport out via ABC system, EC 3.6.3.15, 3.6.3.7
   ATP [cytosol] + H2O [cytosol] + Sodium [cytosol] -> ADP [cytosol] + H+ [cytosol] + Phosphate [cytosol] + Sodium [extracellular space]
   Genes: WP_085298251.1 and WP_085298693.1

6. Oxaloacetate decarboxylase, EC 4.1.1.3
   H+ + Oxaloacetate -> CO2 + Pyruvate  (cytosol)
   Genes: WP_085297418.1

7. Alcohol dehydrogenase  reverse rxn  acetaldehyde   ethanol, EC 1.1.1.71
   Acetaldehyde + H+ + NADH -> Ethanol + NAD+  (cytosol)
   Genes: WP_085299880.1

8. Alcohol dehydrogenase (ethanol), EC 1.1.1.71
   Ethanol + NAD+ <-> Acetaldehyde + H+ + NADH  (cytosol)
   Genes: WP_085299366.1 or WP_085299880.1

Genes: WP_085297099.1, WP_085298212.1, WP_085299880.1, WP_085299366.1, WP_085298251.1, WP_085298693.1, WP_085297418.1, WP_085297098.1